Organism: Pseudomonas graminis. Proteins placed by automatic annotation (unreviewed entries).

Sub-pathway: protoheme from protoporphyrin-IX
Step 1 of 1: protoporphyrin ferrochelatase (EC 4.98.1.1); coproporphyrin ferrochelatase (EC 4.99.1.9). Genes: hemH (FX982_00780, A0A6M8MFE1)
  heme b + 2 H(+) = protoporphyrin IX + Fe(2+) [RHEA:22584]
  Fe-coproporphyrin III + 2 H(+) = coproporphyrin III + Fe(2+) [RHEA:49572]

Not placed at a step:
Other members. Genes: FX982_01668 (A0A6M8M6E7)

Pathway: protoheme biosynthesis (porphyrin-containing compound metabolism) in Pseudomonas graminis.
